Organism: Thermohalobacter berrensis. Proteins placed by automatic annotation (unreviewed entries).

Sub-pathway: chorismate from D-erythrose 4-phosphate and phosphoenolpyruvate
Step 2 of 7: 3-dehydroquinate synthase (EC 4.2.3.4). Genes: aroB (BET03_00125, A0A419T9Y7)
  7-phospho-2-dehydro-3-deoxy-D-arabino-heptonate = 3-dehydroquinate + phosphate [RHEA:21968]
Step 3 of 7: 3-dehydroquinate dehydratase (EC 4.2.1.10). Genes: aroQ (BET03_01775, A0A419TAT0)
  3-dehydroquinate = 3-dehydroshikimate + H2O [RHEA:21096]
Step 4 of 7: shikimate dehydrogenase (NADP(+)) (EC 1.1.1.25); quinate/shikimate dehydrogenase [NAD(P)(+)] (EC 1.1.1.282); quinate/shikimate dehydrogenase (NAD(+)) (EC 1.1.1.24). Genes: aroE (BET03_01855, A0A419TAV5)
  shikimate + NADP(+) = 3-dehydroshikimate + NADPH + H(+) [RHEA:17737]
  shikimate + NAD(+) = 3-dehydroshikimate + NADH + H(+) [RHEA:17741]
  L-quinate + NAD(+) = 3-dehydroquinate + NADH + H(+) [RHEA:22364]
Step 5 of 7: shikimate kinase (EC 2.7.1.71). Genes: aroK (BET03_01780, A0A419TAU5)
  shikimate + ATP = 3-phosphoshikimate + ADP + H(+) [RHEA:13121]
Step 6 of 7: 3-phosphoshikimate 1-carboxyvinyltransferase (EC 2.5.1.19). Genes: aroA (BET03_00130, A0A419T9Y1)
  3-phosphoshikimate + phosphoenolpyruvate = 5-O-(1-carboxyvinyl)-3-phosphoshikimate + phosphate [RHEA:21256]
Step 7 of 7: chorismate synthase (EC 4.2.3.5). Genes: aroC (BET03_00120, A0A419T9W1)
  5-O-(1-carboxyvinyl)-3-phosphoshikimate = chorismate + phosphate [RHEA:21020]

Pathway: chorismate biosynthesis (metabolic intermediate biosynthesis) in Thermohalobacter berrensis.
